Pathway: Mitophagy - animal - Haliotis rubra (blacklip abalone)
KEGG pathway hrj04137
Organism: Haliotis rubra (blacklip abalone) (Eukaryotes > Animals > other Protostomes > Mollusks)
Derived from the reference map by orthology, which does not show that the pathway is active here.
Class: Cellular Processes > Transport and catabolism

Interactions and regulation (reference wiring, genes placed by orthology):
* Key: -> activation, -| inhibition, => induced expression, =| repressed expression, --- binding, -+- dissociation, ..> indirect effect, -/- lost interaction, ... state change.
* 124284079 [AMFR] -> the complex of 124263580 [RP-L40e] group (124263580 [RP-L40e], 124289862 [RP-S27Ae], 124252652 [UBB_C], 124265640 [UBB_C], 124269082 [UBB_C]) + 124280109 [MFN2] group (124280109 [MFN2], 124280112 [MFN2], 124274644 [MFN2], 124276337 [RHOT1], 124261257 [FKBP8], 124254615 [TOM70]) (ubiquitination)
* 124291803 [SMURF] -> the complex of 124263580 [RP-L40e] group + 124280109 [MFN2] group (ubiquitination)
* 124270272 [TRAF2] -> the complex of 124263580 [RP-L40e] group + 124280109 [MFN2] group (ubiquitination)
* 124284821 [MARCH5] -> the complex of 124263580 [RP-L40e] group + 124280109 [MFN2] group (ubiquitination)
* 124286542 [AMBRA1] -> 124276491 [HUWE1]
* 124276491 [HUWE1] -> the complex of 124263580 [RP-L40e] group + 124280109 [MFN2] group (ubiquitination)
* the complex of 124254135 [TOM40] + 124254615 [TOM70] + 124286144 [TOM20] -> 124283965 [SIAH1]; 124253402 [ARIH1]; 124253225 [BECN]
* the complex of 124254135 [TOM40] + 124254615 [TOM70] + 124286144 [TOM20] -> 124288282 [PARK2] (phosphorylation)
* 124253402 [ARIH1] -> the complex of 124263580 [RP-L40e] group + 124280109 [MFN2] group (ubiquitination)
* 124283965 [SIAH1] -> the complex of 124263580 [RP-L40e] group + 124280109 [MFN2] group (ubiquitination)
* 124288282 [PARK2] -> the complex of 124263580 [RP-L40e] group + 124280109 [MFN2] group (ubiquitination)
* 124288282 [PARK2] -| 124280109 [MFN2]/124280112 [MFN2]/124274644 [MFN2]
* 124280109 [MFN2]/124280112 [MFN2]/124274644 [MFN2] --- 124262806 [OPA1]
* 124256666 [MUL1] -> the complex of 124263580 [RP-L40e] group + 124280109 [MFN2] group (ubiquitination)
* 124254714 [TBK1] group (124254714 [TBK1], 124278769 [TBK1], 124282002 [TBK1], 124270148 [TBK1], 124286378 [TBK1]) -> 124277412 [SQSTM1] group (124277412 [SQSTM1], 124277413 [SQSTM1], 124277414 [SQSTM1], 124291392 [SQSTM1], 124291393 [SQSTM1], 124262859 [SQSTM1], 124262860 [SQSTM1]); 124285793 [CALCOCO2]/124262707 [CALCOCO2] (phosphorylation)
* 124285793 [CALCOCO2]/124262707 [CALCOCO2] --- 124268185 [GABARAP] group (124268185 [GABARAP], 124292148 [GABARAP], 124287940 [MAP1LC], 124284450 [MAP1LC])
* 124277412 [SQSTM1] group --- 124268185 [GABARAP] group
* 124254200 [USP8]/124274733 [USP8] -> 124288282 [PARK2]
* 124268982 [BCL2L1] -| 124266053 [PGAM5]
* 124266053 [PGAM5] -| 124281155 [FUNDC1] (dephosphorylation)
* 124281155 [FUNDC1] --- 124268185 [GABARAP] group
* 124285595 [USP15] -| 124280109 [MFN2] group
* 124280109 [MFN2] group --- 124278607 [TAX1BP1]; 124277412 [SQSTM1] group; 124285793 [CALCOCO2]/124262707 [CALCOCO2]; 124256320 [NBR1]
* 124278607 [TAX1BP1] --- 124268185 [GABARAP] group
* 124256320 [NBR1] --- 124268185 [GABARAP] group
* 124278482 [USP30] -| 124280109 [MFN2] group
* 124255229 [CSNK2A]/124278837 [CSNK2B] -| 124281155 [FUNDC1] (phosphorylation)
* 124267995 [SRC]/124271617 [SRC]/124271620 [SRC] -| 124281155 [FUNDC1] (phosphorylation)
* 124287855 [BNIP3] --- 124268185 [GABARAP] group
* 124267279 [EIF2AK3] -> 124292305 [EIF2S1] (phosphorylation)
* 124292305 [EIF2S1] -> 124291710 [ATF4]
* 124291710 [ATF4] => 124288282 [PARK2]
* 124262312 [KRAS]/124256400 [MRAS]/124263408 [RRAS2] -> 124285374 [HIF1A] (indirect effect)
* 124285374 [HIF1A] => 124287855 [BNIP3]
* 124289321 [JNK] -> 124253796 [JUN] (phosphorylation)
* 124264460 [RELA] =| 124287855 [BNIP3]
* 124273880 [BCL2L13] --- 124268185 [GABARAP] group
* 124261257 [FKBP8] --- 124268185 [GABARAP] group
* 124256666 [MUL1] --- 124268185 [GABARAP] group
* 124254782 [SAM50] --- 124268185 [GABARAP] group
* 124273509 [PHB2] --- 124268185 [GABARAP] group
* 124291608 [MTX]/124262731 [MTX] --- 124268185 [GABARAP] group
* 124286585 [RABGEF1] -> 124288531 [RAB5B] group (124288531 [RAB5B], 124288539 [RAB5B], 124288504 [RAB5C], 124258264 [RAB5C])
* the complex of 124277483 [MON1] + 124288887 [CCZ1] -> 124252922 [RAB7A]
* 124288282 [PARK2] -> 124271159 [TFE3] (indirect effect)
* 124281106 [FIS1] -> 124288849 [TBC1D17]
* 124288849 [TBC1D17] -> 124252922 [RAB7A]

Genes:
* 124286542: LOW QUALITY PROTEIN: uncharacterized protein LOC124286542 [K17985]
* 124254135: mitochondrial import receptor subunit TOM40 homolog 1-like [K11518]
* 124286144: mitochondrial import receptor subunit TOM20 homolog [K17770]
* 124254615: mitochondrial import receptor subunit TOM70-like [K17768]
* 124288282: LOW QUALITY PROTEIN: E3 ubiquitin-protein ligase parkin-like [K04556; EC 2.3.2.31]
* 124284821: E3 ubiquitin-protein ligase MARCHF5-like [K10660; EC 2.3.2.27]
* 124270272: TNF receptor-associated factor 2-like [K03173; EC 2.3.2.27]
* 124291803: LOW QUALITY PROTEIN: E3 ubiquitin-protein ligase SMURF2-like [K04678; EC 2.3.2.26]
* 124284079: LOW QUALITY PROTEIN: E3 ubiquitin-protein ligase AMFR-like [K10636; EC 2.3.2.36]
* 124256666: mitochondrial ubiquitin ligase activator of NFKB 1-like [K15688; EC 2.3.2.27]
* 124276491: LOW QUALITY PROTEIN: E3 ubiquitin-protein ligase HUWE1-like [K10592; EC 2.3.2.26]
* 124283965: E3 ubiquitin-protein ligase SIAH1-like [K04506; EC 2.3.2.27]
* 124253402: E3 ubiquitin-protein ligase arih1-like [K11968; EC 2.3.2.31]
* 124280109: mitofusin-2-like [K06030; EC 3.6.5.-]
* 124280112: mitofusin-2-like [K06030; EC 3.6.5.-]
* 124274644: mitofusin-2-like [K06030; EC 3.6.5.-]
* 124276337: LOW QUALITY PROTEIN: mitochondrial Rho GTPase 1-like [K07870; EC 3.6.5.-]
* 124263580: ubiquitin-60S ribosomal protein L40 [K02927]
* 124289862: ubiquitin-40S ribosomal protein S27a [K02977]
* 124252652: LOW QUALITY PROTEIN: polyubiquitin-C-like [K08770]
* 124265640: LOW QUALITY PROTEIN: polyubiquitin-C-like [K08770]
* 124269082: uncharacterized protein LOC124269082 [K08770]
* 124278607: tax1-binding protein 1 homolog B-like [K21347]
* 124277412: sequestosome-1-like isoform X1 [K14381]
* 124277413: sequestosome-1-like [K14381]
* 124277414: sequestosome-1-like [K14381]
* 124291392: uncharacterized protein LOC124291392 [K14381]
* 124291393: uncharacterized protein LOC124291393 [K14381]
* 124262859: sequestosome-1-like [K14381]
* 124262860: sequestosome-1-like [K14381]
* 124285793: uncharacterized protein PF11_0207-like [K21348]
* 124262707: uncharacterized protein LOC124262707 [K21348]
* 124256320: next to BRCA1 gene 1 protein-like [K17987]
* 124254714: serine/threonine-protein kinase TBK1-like isoform X1 [K05410; EC 2.7.11.10]
* 124278769: inhibitor of nuclear factor kappa-B kinase subunit epsilon-like [K05410; EC 2.7.11.10]
* 124282002: serine/threonine-protein kinase TBK1-like [K05410; EC 2.7.11.10]
* 124270148: serine/threonine-protein kinase TBK1-like [K05410; EC 2.7.11.10]
* 124286378: serine/threonine-protein kinase TBK1-like [K05410; EC 2.7.11.10]
* 124268185: gamma-aminobutyric acid receptor-associated protein [K08341]
* 124292148: gamma-aminobutyric acid receptor-associated protein-like 2 [K08341]
* 124287940: microtubule-associated proteins 1A/1B light chain 3B-like [K10435]
* 124284450: microtubule-associated proteins 1A/1B light chain 3C-like [K10435]
* 124253225: beclin-1-like [K08334]
* 124254200: ubiquitin carboxyl-terminal hydrolase 8-like [K11839; EC 3.4.19.12]
* 124274733: LOW QUALITY PROTEIN: ubiquitin carboxyl-terminal hydrolase 8-like [K11839; EC 3.4.19.12]
* 124285595: ubiquitin carboxyl-terminal hydrolase 15-like isoform X1 [K21343; EC 3.4.19.12]
* 124278482: ubiquitin carboxyl-terminal hydrolase 30-like isoform X1 [K11851; EC 3.4.19.12]
* 124268982: anti-apoptotic protein NR13-like [K04570]
* 124266053: serine/threonine-protein phosphatase PGAM5, mitochondrial-like isoform X1 [K15637; EC 3.1.3.16]
* 124255229: casein kinase II subunit alpha isoform X1 [K03097; EC 2.7.11.1]
* 124278837: casein kinase II subunit beta [K03115]
* 124267995: tyrosine-protein kinase SRK2-like [K05704; EC 2.7.10.2]
* 124271617: tyrosine-protein kinase SRK2-like [K05704; EC 2.7.10.2]
* 124271620: LOW QUALITY PROTEIN: tyrosine-protein kinase SRK2-like [K05704; EC 2.7.10.2]
* 124281155: FUN14 domain-containing protein 1-like [K17986]
* 124287855: BCL2/adenovirus E1B 19 kDa protein-interacting protein 3-like [K15464]
* 124273880: uncharacterized protein LOC124273880 [K15485]
* 124261257: peptidyl-prolyl cis-trans isomerase FKBP8-like [K09574; EC 5.2.1.8]
* 124254782: sorting and assembly machinery component 50 homolog [K07277]
* 124273509: prohibitin-2-like isoform X1 [K17081]
* 124291608: metaxin-2-like [K17776]
* 124262731: metaxin-1-like [K17776]
* 124267279: eukaryotic translation initiation factor 2-alpha kinase 3-like [K08860; EC 2.7.11.1]
* 124292305: eukaryotic translation initiation factor 2 subunit 1-like [K03237]
* 124291710: activating transcription factor of chaperone-like [K04374]
* 124289321: stress-activated protein kinase JNK-like isoform X1 [K04440; EC 2.7.11.24]
* 124253796: transcription factor AP-1-like [K04448]
* 124264460: putative transcription factor p65 homolog [K04735]
* 124262312: GTPase HRas [K07827]
* 124256400: ras-related protein M-Ras-like [K07831]
* 124263408: ras-related protein R-Ras2-like [K07830]
* 124285374: hypoxia-inducible factor 1-alpha-like isoform X1 [K08268]
* 124290635: LOW QUALITY PROTEIN: forkhead box protein O-like [K09408]
* 124271159: microphthalmia-associated transcription factor-like isoform X1 [K09105]
* 124286585: rab5 GDP/GTP exchange factor-like [K20131]
* 124288531: ras-related protein Rab-5B-like [K07888]
* 124288539: ras-related protein RABF1-like [K07888]
* 124288504: ras-related protein Rab-5C-like [K07889]
* 124258264: uncharacterized protein LOC124258264 [K07889]
* 124277483: LOW QUALITY PROTEIN: vacuolar fusion protein MON1 homolog A-like [K20195]
* 124288887: vacuolar fusion protein CCZ1 homolog [K27045]
* 124252922: ras-related protein Rab-7a [K07897; EC 3.6.5.2]
* 124288849: TBC1 domain family member 15-like isoform X1 [K19945]
* 124281106: mitochondrial fission 1 protein-like [K17969]
* 124263234: autophagy-related protein 9A-like [K17907]
* 124262806: LOW QUALITY PROTEIN: dynamin-like 120 kDa protein, mitochondrial [K17079; EC 3.6.5.5]
* 124258516: transitional endoplasmic reticulum ATPase isoform X1 [K13525]
